Primary root development

Organism: Triticum urartu
Source: Plant Reactome R-TUR-9030654; GO: primary root development (GO:0080022)

Inferred computationally, by protein orthology, from the curated rice pathway; names of forms and residue numbers follow that pathway's proteins.

Parent pathway: Root structure development

Steps (the source gives no order):

Step 1: Expression of CINV1
Outputs: LOC125512549
Compartment: cytosol

Step 2: Expression of DGL1
Outputs: DGL1
Compartment: nucleoplasm

Step 3: Expression of ERF2
Outputs: LOC125522738
Compartment: nucleoplasm

Step 4: Expression of GATB
Outputs: Homologues of GATB
Compartment: mitochondrial matrix
Where:
  Homologues of GATB = any of LOC125513749, LOC125537559

Step 5: Expression of GLU3
Outputs: LOC125538871
Compartment: plasma membrane

Step 6: Expression of MOGS
Outputs: LOC125545753
Compartment: endoplasmic reticulum membrane

Step 7: Expression of SHB
Outputs: LOC125516226
Compartment: nucleoplasm

Step 8: Expression of SPR1
Outputs: LOC125545516
Compartment: mitochondrion

Step 9: Expression of TOP1
Outputs: LOC125522429
Compartment: nucleoplasm

Step 10: Expression of ORC3
Outputs: Homologues of ORC3
Compartment: nucleoplasm
Where:
  Homologues of ORC3 = any of LOC125520052

Step 11: Expression of LBD1-8
Outputs: LOC125548768
Compartment: nucleoplasm

Members (12): DGL1, LOC125512549, LOC125513749, LOC125516226, LOC125520052, LOC125522429, LOC125522738, LOC125537559, LOC125538871, LOC125545516, LOC125545753, LOC125548768